Organism: Desulfomarina profundi. Proteins placed by automatic annotation (unreviewed entries).

Sub-pathway: AMP from IMP
Step 1 of 2: adenylosuccinate synthase (EC 6.3.4.4). Genes: purA (DGMP_16750, A0A8D5JLX2)
  IMP + L-aspartate + GTP = N(6)-(1,2-dicarboxyethyl)-AMP + GDP + phosphate + 2 H(+) [RHEA:15753]

Pathway: AMP biosynthesis via de novo pathway (purine metabolism) in Desulfomarina profundi.
